A KEGG organism pathway
Organism: Aeromonas encheleia (Prokaryotes > Bacteria > other Gammaproteobacteria > Aeromonas)
The steps and any description are KEGG's general ones. This genome's genes are matched to them by orthology.

Genes
* nth (NCTC12917_01578): endonuclease III [K10773; EC 3.2.2.-, 4.2.99.18]
* ung (NCTC12917_01175): Uracil-DNA glycosylase [K03648; EC 3.2.2.27]
* mutY (NCTC12917_03685): A/G-specific adenine glycosylase [K03575; EC 3.2.2.31]
* mutM (NCTC12917_00080): formamidopyrimidine-DNA glycosylase [K10563; EC 3.2.2.23, 4.2.99.18]
* alkA (NCTC12917_03330): DNA methylation and regulatory protein [K13529; EC 3.2.2.21]
* tag (NCTC12917_04150): DNA-3-methyladenine glycosylase I [K01246; EC 3.2.2.20]
* xth (NCTC12917_02934): exodeoxyribonuclease III [K01142; EC 3.1.11.2]
* nfo (NCTC12917_01966): endonuclease IV [K01151; EC 3.1.21.2]
* polA (NCTC12917_03959): DNA polymerase I [K02335; EC 2.7.7.7]
* recJ (NCTC12917_01050): single-stranded-DNA-specific exonuclease RecJ [K07462; EC 3.1.-.-]
* ligA (NCTC12917_03162): NAD-dependent DNA ligase [K01972; EC 6.5.1.2]

This pathway is Base excision repair - Aeromonas encheleia.
KEGG pathway ael03410
Class: Genetic Information Processing > Replication and repair
